Redox homeostasis > glutathione-based redox regulation > glutathione biosynthesis > gamma-glutamyl:cysteine ligase
Dioscorea dumetorum, MapMan bin assignment (PLAZA 5.0)

Identifier: 10.3.1.1
Parent bin: Redox homeostasis > glutathione-based redox regulation > glutathione biosynthesis

Genes assigned to this bin (2):
- DDU745G0012
- DDU059G0207
